Reactions with no subsystem in Ralstonia mannitolilytica SN82F48
Subsystem of EMBL GEMs Ralstonia mannitolilytica SN82F48, a genome-scale metabolic model of Ralstonia mannitolilytica SN82F48. It holds 18 reactions and 13 genes.

1. Alcohol dehydrogenase (propanol), EC 1.1.1.202
   Nicotinamide adenine dinucleotide + 1-Propanol <=> H+ + Nicotinamide adenine dinucleotide - reduced + Propanal  (cytosol)
   Genes: TK49_RS11470 [WP_045786810_1]

2. Arsenate reductase (thioredoxin), EC 1.20.4.4
   Arsenate + Reduced thioredoxin => Arsenite + H2O + Oxidized thioredoxin  (cytosol)
   Genes: TK49_RS02345 [WP_045785270_1]

3. CYSS2, EC 2.5.1.47
   O-Acetyl-L-serine + Thiosulfate => Acetate + S-Sulfo-L-cysteine  (cytosol)
   Genes: cysM [WP_045786344_1]

4. 3 hydroxyacyl CoA dehydratase  3 hydroxydodecanoyl CoA
   (S)-3-Hydroxydodecanoyl-CoA <=> H2O + Trans Dodec 2 enoyl CoA  (cytosol)
   Genes: TK49_RS20315 [WP_045219514_1]

5. NAD(P)H-flavin oxidoreductase, EC 1.5.1.39
   Reduced FMN + Nicotinamide adenine dinucleotide phosphate => FMN + H+ + Nicotinamide adenine dinucleotide phosphate - reduced  (cytosol)
   Genes: msuE [WP_045219332_1]

6. Ferredoxin : nadp reductase
   H+ + Nicotinamide adenine dinucleotide - reduced + 2 Nicotinamide adenine dinucleotide phosphate + Ferredoxin (reduced form 4:2) => Nicotinamide adenine dinucleotide + 2 Nicotinamide adenine dinucleotide phosphate - reduced + Ferredoxin (oxidized form 4:2)  (cytosol)
   Genes: TK49_RS23425 [WP_082076392_1]

7. Glutaredoxin reductase, EC 1.8.4.2
   Glutaredoxin (oxidized) + 2 Reduced glutathione => Glutaredoxin (reduced) + Oxidized glutathione  (cytosol)
   Genes: grxD [WP_045784958_1] or grxC [WP_045785686_1]

8. 3 hydroxyacyl CoA dehydrogenase  acetoacetyl CoA
   Acetoacetyl-CoA + H+ + Nicotinamide adenine dinucleotide - reduced <=> Nicotinamide adenine dinucleotide + S 3 Hydroxybutyryl CoA  (cytosol)
   Genes: TK49_RS04260 [WP_045785587_1] or TK49_RS05435 [WP_045785795_1]

9. 3 hydroxyacyl CoA dehydratase  3 hydroxybutanoyl CoA
   S 3 Hydroxybutyryl CoA <=> Crotonoyl-CoA + H2O  (cytosol)
   Genes: TK49_RS20315 [WP_045219514_1]

10. 3-ketoacyl-CoA thiolase, EC 2.3.1.9
   3-Oxohexanoyl-CoA + Coenzyme A => Acetyl-CoA + Butanoyl-CoA  (cytosol)
   Genes: TK49_RS04395 [WP_045785611_1] or TK49_RS05770 [WP_045785856_1]

11. Hydroxymethylglutaryl CoA synthase (ir), EC 2.3.3.10
   Acetoacetyl-CoA + Acetyl-CoA + H2O => Coenzyme A + H+ + Hydroxymethylglutaryl CoA  (cytosol)

12. 3-ketoacyl-CoA thiolase, EC 2.3.1.9
   3-Oxooctanoyl-CoA + Coenzyme A => Acetyl-CoA + Hexanoyl-CoA (n-C6:0CoA)  (cytosol)
   Genes: TK49_RS05770 [WP_045785856_1]

13. 3-ketoacyl-CoA thiolase, EC 2.3.1.9
   3-Oxodecanoyl-CoA + Coenzyme A => Acetyl-CoA + Octanoyl-CoA (n-C8:0CoA)  (cytosol)
   Genes: TK49_RS05770 [WP_045785856_1]

14. 3-ketoacyl-CoA thiolase, EC 2.3.1.9
   3-Oxododecanoyl-CoA + Coenzyme A => Acetyl-CoA + Decanoyl-CoA (n-C10:0CoA)  (cytosol)
   Genes: TK49_RS05770 [WP_045785856_1]

15. 3-ketoacyl-CoA thiolase, EC 2.3.1.9
   3-Oxotetradecanoyl-CoA + Coenzyme A => Acetyl-CoA + Dodecanoyl-CoA (n-C12:0CoA)  (cytosol)
   Genes: TK49_RS05770 [WP_045785856_1]

16. 3-ketoacyl-CoA thiolase, EC 2.3.1.9
   3-Oxohexadecanoyl-CoA + Coenzyme A => Acetyl-CoA + Tetradecanoyl-CoA (n-C14:0CoA)  (cytosol)
   Genes: TK49_RS05770 [WP_045785856_1]

17. Phosphoglycerate mutase, EC 5.4.2.12
   3-Phospho-D-glycerate <=> D-Glycerate 2-phosphate  (cytosol)
   Genes: TK49_RS05565 [WP_045785817_1]

18. Biomass reaction
   0.000215957 10-Formyltetrahydrofolate + 0.497466 L-Alanine + 0.000215957 S-Adenosyl-L-methionine + 0.286451 L-Arginine + 0.233442 L-Asparagine + 0.233442 L-Aspartate + 52.4155 ATP + 0.00504062 Calcium + 0.00504062 Chloride + 0.000557809 Coenzyme A + 9.68419e-05 Co2+ + 0.129292 CTP + 0.000686609 Cu2+ + 0.0886878 L-Cysteine + 0.0253397 DATP + 0.0261638 DCTP + 0.0261638 DGTP + 0.0253397 DTTP + 0.000215957 Flavin adenine dinucleotide oxidized + 0.00650293 Fe2+ + 0.00756142 Fe3+ + 0.254849 L-Glutamine + 0.254849 L-Glutamate + 0.59329 Glycine + 0.208303 GTP + 47.0666 H2O + 0.0917461 L-Histidine + 0.281354 L-Isoleucine + 0.189029 Potassium + 0.436303 L-Leucine + 0.332324 L-Lysine + 0.148832 L-Methionine + 0.00840103 Magnesium + 0.000215957 5,10-Methylenetetrahydrofolate + 0.000669178 Mn2+ + 9.68419e-05 Menaquinol 8 + 0.00177318 Nicotinamide adenine dinucleotide + 0.000432883 Nicotinamide adenine dinucleotide phosphate + 0.179414 L-Phenylalanine + 0.214074 L-Proline + 0.000215957 Pyridoxal 5'-phosphate + 0.000215957 Riboflavin + 0.208977 L-Serine + 0.004201 Sulfate + 0.000215957 5,6,7,8-Tetrahydrofolate + 0.000215957 Thiamine diphosphate + 0.245675 L-Threonine + 0.0550478 L-Tryptophan + 0.133541 L-Tyrosine + 0.0968419 Undecaprenyl-diphospho-N-acetylmuramoyl-(N-acetylglucosamine)-L-ala-D-glu-meso-2,6-diaminopimeloyl-D-ala-D-ala + 0.139553 UTP + 0.409798 L-Valine + 0.000330231 Zinc => 52.2462 ADP + 52.2462 H+ + 52.242 Phosphate + 0.749462 Diphosphate  (cytosol)